Drought escape (DE) via ABA-dependent pathway

Organism: Daucus carota
Source: Plant Reactome R-DCA-9928995

Inferred computationally, by protein orthology, from the curated rice pathway; names of forms and residue numbers follow that pathway's proteins.

Parent pathway: Mild drought

Steps (the source gives no order; links and order are inferred where one step's product is used by another):

Reaction 1: Expression of bZIP23 (ABA-dependent)
Outputs: Homologues of OsAREB8
Compartment: nucleoplasm
Where:
  Homologues of OsAREB8 = any of LOC108223327, LOC108225746, LOC108223404
Followed by: step 2

Reaction 2: Expression of TOC1 (ABA-dependent)
Outputs: LOC108222970
Compartment: nucleoplasm
Positive regulators: Homologues of OsAREB8

Reaction 3: Expression of PhyB (ABA-dependent)
Outputs: Homologues of PfrB
Compartment: nucleoplasm
Inhibitors (-): ABA
Where:
  Homologues of PfrB = any of LOC108202169, LOC108199276
  ABA = (+)-abscisate

Members (6): LOC108199276, LOC108202169, LOC108222970, LOC108223327, LOC108223404, LOC108225746